DHX35: predicted functional interactions
Reactome functional interaction network. Organism: Homo sapiens.

DHX35 has a predicted functional interaction (classifier score) with USB1 (0.91), WDR83 (0.94).